A KEGG organism pathway
Organism: Pristimantibacillus lignocellulolyticus (Prokaryotes > Bacteria > Bacilli > Pristimantibacillus)
The steps and any description are KEGG's general ones. This genome's genes are matched to them by orthology.

## Reaction sequence 1
Step 1: Pyruvate + Thiamin diphosphate => 2-(alpha-Hydroxyethyl)thiamine diphosphate. Pyruvate + Thiamin diphosphate <=> 2-(alpha-Hydroxyethyl)thiamine diphosphate + CO2 (R00014, EC 1.2.4.1). Catalysed by pyruvate dehydrogenase E1 component subunit alpha: pdhA (NAG76_19165); pyruvate dehydrogenase E1 component subunit beta: NAG76_19160.
Step 2: 2-(alpha-Hydroxyethyl)thiamine diphosphate + Enzyme N6-(lipoyl)lysine <=> [Dihydrolipoyllysine-residue acetyltransferase] S-acetyldihydrolipoyllysine + Thiamin diphosphate (R03270, EC 1.2.4.1). Catalysed by pyruvate dehydrogenase E1 component subunit alpha: pdhA; pyruvate dehydrogenase E1 component subunit beta: NAG76_19160.
Step 3: [Dihydrolipoyllysine-residue acetyltransferase] S-acetyldihydrolipoyllysine <=> Acetyl-CoA + Enzyme N6-(dihydrolipoyl)lysine. Acetyl-CoA + Enzyme N6-(dihydrolipoyl)lysine <=> CoA + [Dihydrolipoyllysine-residue acetyltransferase] S-acetyldihydrolipoyllysine (R02569, EC 2.3.1.12). Catalysed by pyruvate dehydrogenase E2 component (dihydrolipoyllysine-residue acetyltransferase): NAG76_19155.
- Alternative to steps 1-3: Pyruvate => Acetyl-CoA. Pyruvate + CoA + NAD+ <=> Acetyl-CoA + CO2 + NADH + H+ (R00209, EC 1.2.1.104). Catalysed by pyruvate dehydrogenase E1 component subunit alpha: pdhA; pyruvate dehydrogenase E1 component subunit beta: NAG76_19160; dihydrolipoyl dehydrogenase: lpdA (NAG76_19150), lpdA (NAG76_20605); pyruvate dehydrogenase E2 component (dihydrolipoyllysine-residue acetyltransferase): NAG76_19155.
Step 4: Enzyme N6-(dihydrolipoyl)lysine <=> Enzyme N6-(lipoyl)lysine. Enzyme N6-(dihydrolipoyl)lysine + NAD+ <=> Enzyme N6-(lipoyl)lysine + NADH + H+ (R07618, EC 1.8.1.4). Catalysed by dihydrolipoyl dehydrogenase: lpdA.

## Reaction sequence 2
Step 1: Acetyl-CoA <=> Acetyl phosphate. Acetyl-CoA + Orthophosphate <=> CoA + Acetyl phosphate (R00230, EC 2.3.1.8). Catalysed by putative phosphotransacetylase: NAG76_16845.
Step 2: Acetyl phosphate <=> Acetate. ATP + Acetate <=> ADP + Acetyl phosphate (R00315, EC 2.7.2.1). Catalysed by acetate kinase: NAG76_19995.

## Reaction sequence 3
Step 1: Phosphoenolpyruvate + CO2 => Oxaloacetate. Orthophosphate + Oxaloacetate <=> H2O + Phosphoenolpyruvate + CO2 (R00345, EC 4.1.1.31). Catalysed by phosphoenolpyruvate carboxylase: ppc (NAG76_08525).
Step 2: Oxaloacetate <=> (S)-Malate. (S)-Malate + NAD+ <=> Oxaloacetate + NADH + H+ (R00342, EC 1.1.1.37). Catalysed by malate dehydrogenase: mdh (NAG76_13420).

## Further reactions
- Phosphoenolpyruvate => Pyruvate. ATP + Pyruvate <=> ADP + Phosphoenolpyruvate (R00200, EC 2.7.1.40). Catalysed by pyruvate kinase: pyk (NAG76_13385), pyk (NAG76_18840).
- Acetyl phosphate => Acetate. Acetyl phosphate + H2O <=> Acetate + Orthophosphate (R00317, EC 3.6.1.7). Catalysed by acylphosphatase: NAG76_17355.
- Acetyl-CoA + Formate <=> Pyruvate. Acetyl-CoA + Formate <=> CoA + Pyruvate (R00212, EC 2.3.1.54). Catalysed by formate C-acetyltransferase: pflB (NAG76_00655).
- Acetate <=> Acetyl adenylate. ATP + Acetate <=> Diphosphate + Acetyl adenylate (R00316, EC 6.2.1.1). Catalysed by acetyl-CoA synthetase: acsA (NAG76_15575).
- Acetyl adenylate <=> Acetyl-CoA. Acetyl adenylate + CoA <=> AMP + Acetyl-CoA (R00236, EC 6.2.1.1). Catalysed by acetyl-CoA synthetase: acsA.
- Acetyl-CoA => Acetoacetyl-CoA. 2 Acetyl-CoA <=> CoA + Acetoacetyl-CoA (R00238, EC 2.3.1.9). Catalysed by acetyl-CoA C-acetyltransferase: NAG76_18040.
- (S)-Malate <=> Pyruvate. (S)-Malate + NAD+ <=> Pyruvate + CO2 + NADH + H+ (R00214, EC 1.1.1.38). Catalysed by malate dehydrogenase (oxaloacetate-decarboxylating): NAG76_10025.
- Acetyl-CoA => Malonyl-CoA. ATP + Acetyl-CoA + HCO3- <=> ADP + Orthophosphate + Malonyl-CoA (R00742, EC 6.4.1.2). Catalysed by acetyl-CoA carboxylase, biotin carboxylase subunit: accC (NAG76_20945); acetyl-CoA carboxylase carboxyl transferase subunit alpha: NAG76_13380; acetyl-CoA carboxylase carboxyl transferase subunit beta: accD (NAG76_13375); acetyl-CoA carboxylase biotin carboxyl carrier protein: accB (NAG76_20950).
- Acetyl-CoA => alpha-Isopropylmalate. alpha-Isopropylmalate + CoA <=> Acetyl-CoA + 3-Methyl-2-oxobutanoic acid + H2O (R01213, EC 2.3.3.13). Catalysed by 2-isopropylmalate synthase: leuA (NAG76_00170), cimA (NAG76_21595), NAG76_21690.
- Phosphoenolpyruvate => Pyruvate. Nucleoside triphosphate + Pyruvate <=> NDP + Phosphoenolpyruvate (R02320, EC 2.7.1.40). Catalysed by pyruvate kinase: pyk.
- (S)-Malate <=> Fumarate. (S)-Malate <=> Fumarate + H2O (R01082, EC 4.2.1.2). Catalysed by fumarate hydratase, class II: fumC (NAG76_02875).
- (S)-Malate <=> Oxaloacetate. (S)-Malate + FAD <=> Oxaloacetate + FADH2 (R01257, EC 1.1.5.4). Catalysed by malate dehydrogenase (quinone): NAG76_05670.
- (S)-Lactate <=> Pyruvate. (S)-Lactate + NAD+ <=> Pyruvate + NADH + H+ (R00703, EC 1.1.1.27). Catalysed by L-lactate dehydrogenase: NAG76_04405.
- Acetaldehyde <=> Acetyl-CoA. Acetaldehyde + CoA + NAD+ <=> Acetyl-CoA + NADH + H+ (R00228, EC 1.2.1.10). Catalysed by acetaldehyde dehydrogenase / alcohol dehydrogenase: adhE (NAG76_00650).
- Ethanol <=> Acetaldehyde. Ethanol + NAD+ <=> Acetaldehyde + NADH + H+ (R00754, EC 1.1.1.1). Catalysed by acetaldehyde dehydrogenase / alcohol dehydrogenase: adhE.
- (R)-S-Lactoylglutathione => (R)-Lactate. (R)-S-Lactoylglutathione + H2O <=> Glutathione + (R)-Lactate (R01736, EC 3.1.2.6). Catalysed by hydroxyacylglutathione hydrolase: NAG76_01000.
- Methylglyoxal <=> (S)-Lactaldehyde. (S)-Lactaldehyde + NADP+ <=> Methylglyoxal + NADPH + H+ (R02260, EC 1.1.1.283). Catalysed by methylglyoxal/glyoxal reductase: NAG76_05570, NAG76_22000.
- (R)-S-Lactoylglutathione <=> Methylglyoxal. (R)-S-Lactoylglutathione <=> Glutathione + Methylglyoxal (R02530, EC 4.4.1.5). Catalysed by lactoylglutathione lyase: NAG76_05460, NAG76_15340, NAG76_20700.

## Other genes on the map
- NAG76_22095: D-glycerate dehydrogenase [K00090; EC 1.1.1.79, 1.1.1.81, 1.1.1.215]

This pathway is Pyruvate metabolism - Pristimantibacillus lignocellulolyticus.
KEGG pathway plig00620
Class: Metabolism > Carbohydrate metabolism

## Modules complete in this genome
- Phosphate acetyltransferase-acetate kinase pathway, acetyl-CoA => acetate (M00579)
- CAM (Crassulacean acid metabolism), dark (M00168)
- Pyruvate oxidation, pyruvate => acetyl-CoA (M00307)
